One subsystem of AGORA2 Pantoea agglomerans MP2, a genome-scale metabolic model of Pantoea agglomerans MP2, version 2.01: 8 reactions and 7 genes.
Reactions are grouped by the subsystem they have in other AGORA2 strains.

reaction | equation | compartment | EC | gene rule | PMID
acetyl-CoA C-acyltransferase (butanoyl-CoA) (r) | Acetyl-CoA + Butanoyl-CoA ⇌ 3-Oxohexanoyl-CoA + CoA | cytoplasm | 2.3.1.16 | Pantoea_agglomerans_MP2__.RAST.CDS.4186 or Pantoea_agglomerans_MP2__.RAST.CDS.2917 or Pantoea_agglomerans_MP2__.RAST.CDS.4186 or Pantoea_agglomerans_MP2__.RAST.CDS.2917 | -
acetyl-CoA C-acyltransferase (hexanoyl-CoA) (r) | Acetyl-CoA + Hexanoyl-CoA (n-C6:0CoA) ⇌ 3-Oxooctanoyl-CoA + CoA | cytoplasm | 2.3.1.16 | Pantoea_agglomerans_MP2__.RAST.CDS.4186 or Pantoea_agglomerans_MP2__.RAST.CDS.2917 | -
acetyl-CoA C-acyltransferase (octanoyl-CoA) (r) | Acetyl-CoA + Octanoyl-CoA (n-C8:0CoA) ⇌ 3-Oxodecanoyl-CoA + CoA | cytoplasm | 2.3.1.16 | Pantoea_agglomerans_MP2__.RAST.CDS.4186 or Pantoea_agglomerans_MP2__.RAST.CDS.2917 | -
acetyl-CoA C-acyltransferase (decanoyl-CoA) (r) | Acetyl-CoA + Decanoyl-CoA (n-C10:0CoA) ⇌ 3-Oxododecanoyl-CoA + CoA | cytoplasm | 2.3.1.16 | Pantoea_agglomerans_MP2__.RAST.CDS.2917 or Pantoea_agglomerans_MP2__.RAST.CDS.4186 | -
acetyl-CoA C-acyltransferase (dodecanoyl-CoA) (r) | Acetyl-CoA + Dodecanoyl-CoA (n-C12:0CoA) ⇌ 3-Oxotetradecanoyl-CoA + CoA | cytoplasm | 2.3.1.16 | Pantoea_agglomerans_MP2__.RAST.CDS.4186 or Pantoea_agglomerans_MP2__.RAST.CDS.2917 | -
acetyl-CoA C-acyltransferase (tetradecanoyl-CoA) (r) | Acetyl-CoA + Tetradecanoyl-CoA (n-C14:0CoA) ⇌ 3-oxopalmitoyl-CoA(4-) + CoA | cytoplasm | 2.3.1.16 | Pantoea_agglomerans_MP2__.RAST.CDS.2917 or Pantoea_agglomerans_MP2__.RAST.CDS.4186 | -
Acetyl Coenzyme A Acp Transacylase | acyl carrier protein + Acetyl-CoA ⇌ Acetyl-ACP + CoA | cytoplasm | 2.3.1.38 | (Pantoea_agglomerans_MP2__.RAST.CDS.25 or Pantoea_agglomerans_MP2__.RAST.CDS.1625) and Pantoea_agglomerans_MP2__.RAST.CDS.1621 | -
Malonyl Coenzyme A-Acp Transacylase | acyl carrier protein + Malonyl-CoA ⇌ CoA + Malonyl-[acyl-carrier protein] | cytoplasm | 2.3.1.85 | Pantoea_agglomerans_MP2__.RAST.CDS.3714 or Pantoea_agglomerans_MP2__.RAST.CDS.1622 | -

Subsystem: Fatty acid oxidation